Folate biosynthesis in Brochothrix campestris FSL F6 1037
Subsystem of EMBL GEMs Brochothrix campestris FSL F6 1037, a genome-scale metabolic model of Brochothrix campestris FSL F6 1037. It holds 3 reactions and 2 genes.
The model file names no subsystems; reactions are grouped by the subsystem or pathway that their identifiers have in BiGG, VMH, KEGG or MetaCyc, so a group may be only a fragment of its pathway.

1. Dihydroneopterin aldolase
   Dihydroneopterin => Glycolaldehyde + 2 Amino 4 hydroxy 6 hydroxymethyl 7 8 dihydropteridine  (cytosol)
   Genes: WP_035315325.1

2. Dihydropteroate synthase
   4-Aminobenzoate + 2 Amino 4 hydroxy 6 hydroxymethyl 7 8 dihydropteridine => Dihydropteroate + H2O  (cytosol)
   Genes: WP_035315323.1

3. PABB, EC 2.6.1.85
   Chorismate + Ammonium => 4-amino-4-deoxychorismate + H2O  (cytosol)